MapMan bin: External stimuli response > pathogen > pattern-triggered immunity (PTI) network > bacterial elicitor response > FLS2-BAK1 flagellin receptor complex > dynamically associated protein kinase (BIK1)
Species: Cucumis sativus
Database: MapMan bin assignment (MapMan store resource 536)
Identifier: 26.9.1.1.1.3
Parent bin: External stimuli response > pathogen > pattern-triggered immunity (PTI) network > bacterial elicitor response > FLS2-BAK1 flagellin receptor complex

Genes assigned to this bin (4):
- csav3_1g034300
- csav3_4g025040
- csav3_5g026710
- csav3_6g016800
